Glutamate metabolism in Glycomyces tenuis DSM 44171
Subsystem of EMBL GEMs Glycomyces tenuis DSM 44171, a genome-scale metabolic model of Glycomyces tenuis DSM 44171. It holds 5 reactions and 6 genes.
The model file names no subsystems; reactions are grouped by the subsystem or pathway that their identifiers have in BiGG, VMH, KEGG or MetaCyc, so a group may be only a fragment of its pathway.

1. Glutamine synthetase (GLNS), EC 6.3.1.2
   ATP + L-Glutamate + Ammonium -> ADP + L-Glutamine + H+ + Phosphate  (cytosol)
   Genes: WP_026932295.1

2. Glutaminase (GLUN), EC 6.3.5.5
   L-Glutamine + H2O -> L-Glutamate + Ammonium  (cytosol)
   Genes: WP_081687651.1

3. Glutamate dehydrogenase  NAD (GLUDxi), EC 1.4.1.4
   L-Glutamate + H2O + NAD+ -> 2-Oxoglutarate + H+ + NADH + Ammonium  (cytosol)
   Genes: WP_026929602.1

4. Glutamate dehydrogenase (NADP) (GLUDy), EC 1.4.1.4
   L-Glutamate + H2O + NADP+ <-> 2-Oxoglutarate + H+ + NADPH + Ammonium  (cytosol)
   Genes: WP_026931054.1

5. Glutamate synthase (NADPH) (GLUSy), EC 1.4.1.13
   2-Oxoglutarate + L-Glutamine + H+ + NADPH -> 2 L-Glutamate + NADP+  (cytosol)
   Genes: WP_026931823.1 and WP_026931824.1